# Csa15g074240 targets

Organism: Camelina sativa
Source: PlantRegMap
Method: promoter motif matches that lie in conserved elements or pass the FunTFBS conservation filter

Targets with a functional binding site (FunTFBS) (29):
Csa01g035310, Csa02g058220, Csa02g058230, Csa03g011830, Csa03g011840, Csa03g020520, Csa04g005340, Csa04g005350, Csa04g054590, Csa06g015160, Csa08g022410, Csa10g003460, Csa10g010940, Csa11g011840, Csa11g015400, Csa11g024640, Csa11g024650, Csa11g031100, Csa12g020410, Csa13g052490, Csa14g005100, Csa14g009850, Csa14g009860, Csa14g032510, Csa17g011830,
Csa17g011840, Csa17g027240, Csa18g020210, Csa20g020380
